Glycerol degradation via glycerol kinase pathway in Pelosinus fermentans B4

Class: Polyol metabolism. Proteins placed by automatic annotation (unreviewed entries).

Sub-pathway: sn-glycerol 3-phosphate from glycerol
Step 1 of 1: glycerol kinase (EC 2.7.1.30). Genes: glpK (FB4_0460, I8RKK3), glpK (FB4_2635, I9LH13)
  glycerol + ATP = sn-glycerol 3-phosphate + ADP + H(+) [RHEA:21644]

Not placed at a step:
Other members. Genes: FB4_2634 (I8RLV6)
